Pathway: Nicotinate and nicotinamide metabolism - Brevundimonas naejangsanensis
KEGG pathway bne00760
Organism: Brevundimonas naejangsanensis (Prokaryotes > Bacteria > Alphaproteobacteria > Brevundimonas)
Derived from the reference map by orthology, which does not show that the pathway is active here.
Class: Metabolism > Metabolism of cofactors and vitamins

[NAD biosynthesis, aspartate => quinolinate => NAD (module M00115, complete in this genome)]
Step 1: L-Aspartate => Iminoaspartate. L-Aspartate + Oxygen <=> Iminoaspartate + Hydrogen peroxide (R00481, EC 1.4.3.16). Catalysed by L-aspartate oxidase: DA69_10080.
Step 2: Iminoaspartate => Quinolinate. Quinolinate + 2 H2O + Orthophosphate <=> Iminoaspartate + Glycerone phosphate (R04292, EC 2.5.1.72). Catalysed by quinolinate synthase: DA69_10090.
Step 3: Quinolinate => Nicotinate D-ribonucleotide. Nicotinate D-ribonucleotide + Diphosphate + CO2 <=> Quinolinate + 5-Phospho-alpha-D-ribose 1-diphosphate (R03348, EC 2.4.2.19). Catalysed by nicotinate-nucleotide pyrophosphorylase (carboxylating): DA69_10075.
Step 4: Nicotinate D-ribonucleotide <=> Deamino-NAD+. ATP + Nicotinate D-ribonucleotide <=> Diphosphate + Deamino-NAD+ (R03005, EC 2.7.7.18). Catalysed by nicotinate-nucleotide adenylyltransferase: DA69_11000.
Step 5: Deamino-NAD+ => NAD+. ATP + Deamino-NAD+ + L-Glutamine + H2O <=> AMP + Diphosphate + NAD+ + L-Glutamate (R00257, EC 6.3.5.1). Catalysed by NAD+ synthase (glutamine-hydrolysing): DA69_12520.

[Further reactions]
- Maleamate => Maleic acid. Maleic acid + Ammonia <=> Maleamate + H2O (R03540, EC 3.5.1.107). Catalysed by maleamate amidohydrolase: DA69_03045.
- Maleic acid <=> Fumarate (R01087, EC 5.2.1.1). Catalysed by maleate isomerase: DA69_03075.
- Succinate semialdehyde => Succinate. Succinate semialdehyde + NAD+ + H2O <=> Succinate + NADH + H+ (R00713, EC 1.2.1.16). Catalysed by succinate-semialdehyde dehydrogenase / glutarate-semialdehyde dehydrogenase: gabD (DA69_00610).
- Succinate semialdehyde => Succinate. Succinate semialdehyde + NADP+ + H2O <=> Succinate + NADPH + H+ (R00714, EC 1.2.1.16, 1.2.1.79). Catalysed by succinate-semialdehyde dehydrogenase / glutarate-semialdehyde dehydrogenase: gabD.
- Nicotinate D-ribonucleotide <=> Nicotinate. Nicotinate D-ribonucleotide + Diphosphate + ADP + Orthophosphate <=> Nicotinate + 5-Phospho-alpha-D-ribose 1-diphosphate + ATP + H2O + H+ (R01724, EC 6.3.4.21). Catalysed by nicotinate phosphoribosyltransferase: DA69_09650.
- Nicotinate D-ribonucleotide => Nicotinate D-ribonucleoside. Nicotinate D-ribonucleotide + H2O <=> Nicotinate D-ribonucleoside + Orthophosphate (R03346, EC 3.1.3.5). Catalysed by 5'/3'-nucleotidase: DA69_05240; 5'-nucleotidase / UDP-sugar diphosphatase: DA69_11650.
- Deamino-NAD+ => Nicotinate D-ribonucleotide. Deamino-NAD+ + H2O <=> AMP + Nicotinate D-ribonucleotide (R03004, EC 3.6.1.22, 3.6.1.9). Catalysed by NAD+ diphosphatase: DA69_10820; nucleoside triphosphate diphosphatase: DA69_05870.
- Nicotinamide => Nicotinate. Nicotinamide + H2O <=> Nicotinate + Ammonia (R01268, EC 3.5.1.19). Catalysed by nicotinamidase/pyrazinamidase: DA69_08900.
- NAD+ => Nicotinamide D-ribonucleotide. NAD+ + H2O <=> AMP + Nicotinamide D-ribonucleotide (R00103, EC 3.6.1.22, 3.6.1.9). Catalysed by NAD+ diphosphatase: DA69_10820; nucleoside triphosphate diphosphatase: DA69_05870.
- Nicotinamide D-ribonucleotide <=> NAD+. ATP + Nicotinamide D-ribonucleotide <=> Diphosphate + NAD+ (R00137, EC 2.7.7.18). Catalysed by nicotinate-nucleotide adenylyltransferase: DA69_11000.
- NAD+ => NADP+. ATP + NAD+ <=> ADP + NADP+ (R00104, EC 2.7.1.23). Catalysed by NAD+ kinase: DA69_02580.
- NAD+ => Nicotinamide. NAD+ + Histone N6-acetyl-L-lysine + H2O <=> Nicotinamide + Histone-L-lysine + O-Acetyl-ADP-ribose + H+ (R10633, EC 2.3.1.286). Catalysed by NAD-dependent protein deacetylase/lipoamidase: DA69_00495.
- NAD+ => Nicotinamide. NAD+ + Protein N6-acetyl-L-lysine + H2O <=> Nicotinamide + Protein lysine + O-Acetyl-ADP-ribose + H+ (R10634, EC 2.3.1.286). Catalysed by NAD-dependent protein deacetylase/lipoamidase: DA69_00495.
- NAD+ <=> NADP+. NADPH + NAD+ + H+ <=> NADP+ + NADH + H+ (R13176, EC 7.1.1.1). Catalysed by proton-translocating NAD(P)+ transhydrogenase subunit alpha: DA69_08615, DA69_08625; proton-translocating NAD(P)+ transhydrogenase subunit beta: DA69_08595.
- Nicotinamide D-ribonucleotide => Nicotinate D-ribonucleotide. Nicotinamide D-ribonucleotide + H2O <=> Nicotinate D-ribonucleotide + Ammonia (R02322, EC 3.5.1.42). Catalysed by nicotinamide-nucleotide amidase: DA69_05930.
- Nicotinamide D-ribonucleotide => Nicotinamide-beta-riboside. Nicotinamide D-ribonucleotide + H2O <=> Nicotinamide-beta-riboside + Orthophosphate (R02323, EC 3.1.3.5). Catalysed by 5'/3'-nucleotidase: DA69_05240; 5'-nucleotidase / UDP-sugar diphosphatase: DA69_11650.

[Modules complete in this genome]
- NAD biosynthesis, aspartate => quinolinate => NAD (M00115)
